Protein translocation > endoplasmic reticulum > GET post-translational insertion system > GET4-GET5 scaffold subcomplex > GET3-recruitment component GET4
Chlamydomonas reinhardtii, MapMan bin assignment (PLAZA 5.0)

Identifier: 23.3.2.3.1
Parent bin: Protein translocation > endoplasmic reticulum > GET post-translational insertion system > GET4-GET5 scaffold subcomplex

Genes assigned to this bin (1):
- CHLRE_06g282950v5 (uncharacterized protein)
